XMP biosynthesis via de novo pathway in Xylaria flabelliformis

Class: Purine metabolism. Proteins placed by automatic annotation (unreviewed entries).

Sub-pathway: XMP from IMP
Step 1 of 1: IMP dehydrogenase (EC 1.1.1.205). Genes: FHL15_007650 (A0A553HTZ7)
  IMP + NAD(+) + H2O = XMP + NADH + H(+) [RHEA:11708]
